One subsystem of Aliivibrio_sp__A21_bc65__testmultiplegenomes_RAST_fbamodel_SEED_model (TheMEMOLab/SalmonMicrobialGenomeAtlas_SMGA), a genome-scale metabolic model of Aliivibrio sp.: 20 reactions and 18 genes.
The model file names no subsystems; reactions are grouped by the subsystem or pathway that their identifiers have in BiGG, VMH, KEGG or MetaCyc, so a group may be only a fragment of its pathway.

1. ATP:shikimate 3-phosphotransferase, EC 2.7.1.71
   ATP + Shikimate => ADP + H+ + 3-phosphoshikimate  (cytosol_0)
   Genes: Aliivibrio_sp._A21_bc65__testmultiplegenomes.RAST.CDS.2516

2. Phosphoenolpyruvate 3 phosphoshikimate 5 O 1 carboxyvinyl transferase, EC 2.5.1.19
   Phosphoenolpyruvate + 3-phosphoshikimate <=> Phosphate + 5-O--1-Carboxyvinyl-3-phosphoshikimate  (cytosol_0)
   Genes: Aliivibrio_sp._A21_bc65__testmultiplegenomes.RAST.CDS.1615 or Aliivibrio_sp._A21_bc65__testmultiplegenomes.RAST.CDS.229

3. 5 O 1 Carboxyvinyl 3 phosphoshikimate phosphate lyase chorismate forming, EC 4.2.3.5
   5-O--1-Carboxyvinyl-3-phosphoshikimate => Phosphate + Chorismate  (cytosol_0)
   Genes: Aliivibrio_sp._A21_bc65__testmultiplegenomes.RAST.CDS.181

4. Chorismate pyruvate-lyase (amino-accepting), EC 4.1.3.27
   L-Glutamine + Chorismate => Pyruvate + L-Glutamate + H+ + Anthranilate  (cytosol_0)
   Genes: Aliivibrio_sp._A21_bc65__testmultiplegenomes.RAST.CDS.1112 and Aliivibrio_sp._A21_bc65__testmultiplegenomes.RAST.CDS.1111

5. N 5 Phospho D ribosylanthranilate pyrophosphate phosphoribosyl transferase, EC 2.4.2.18
   Anthranilate + PRPP => PPi + H+ + N-5-phosphoribosyl-anthranilate  (cytosol_0)
   Genes: Aliivibrio_sp._A21_bc65__testmultiplegenomes.RAST.CDS.1113

6. N-(5-Phospho-beta-D-ribosyl)anthranilate ketol-isomerase, EC 5.3.1.24
   N-5-phosphoribosyl-anthranilate <=> 1-(2-carboxyphenylamino)-1-deoxyribulose 5-phosphate  (cytosol_0)
   Genes: Aliivibrio_sp._A21_bc65__testmultiplegenomes.RAST.CDS.1114

7. 1 2 Carboxyphenylamino 1 deoxy D ribulose 5 phosphate carboxy lyasecyclizing, EC 4.1.1.48
   H+ + 1-(2-carboxyphenylamino)-1-deoxyribulose 5-phosphate => H2O + CO2 + Indoleglycerol phosphate  (cytosol_0)
   Genes: Aliivibrio_sp._A21_bc65__testmultiplegenomes.RAST.CDS.1114

8. 1S 2R 1 C indol 3 ylglycerol 3 phosphate D glyceraldehyde 3 phosphate lyase, EC 4.1.2.8, 4.2.1.20
   Indoleglycerol phosphate <=> Glyceraldehyde3-phosphate + indol  (cytosol_0)
   Genes: Aliivibrio_sp._A21_bc65__testmultiplegenomes.RAST.CDS.1115 and Aliivibrio_sp._A21_bc65__testmultiplegenomes.RAST.CDS.1116

9. L serine hydro lyase adding indole L tryptophan forming, EC 4.2.1.122, 4.2.1.20
   L-Serine + indol => H2O + L-Tryptophan  (cytosol_0)
   Genes: Aliivibrio_sp._A21_bc65__testmultiplegenomes.RAST.CDS.1115 and Aliivibrio_sp._A21_bc65__testmultiplegenomes.RAST.CDS.1116

10. Chorismate pyruvatemutase, EC 5.4.99.5
   Chorismate => Prephenate  (cytosol_0)
   Genes: (Aliivibrio_sp._A21_bc65__testmultiplegenomes.RAST.CDS.1608 or Aliivibrio_sp._A21_bc65__testmultiplegenomes.RAST.CDS.1615) or (Aliivibrio_sp._A21_bc65__testmultiplegenomes.RAST.CDS.812 or Aliivibrio_sp._A21_bc65__testmultiplegenomes.RAST.CDS.1608)

11. Prephenate:NAD+ oxidoreductase(decarboxylating), EC 1.3.1.12
   NAD + Prephenate => NADH + CO2 + p-hydroxyphenylpyruvate  (cytosol_0)
   Genes: Aliivibrio_sp._A21_bc65__testmultiplegenomes.RAST.CDS.1615 or Aliivibrio_sp._A21_bc65__testmultiplegenomes.RAST.CDS.229

12. Prephenate:NADP+ oxidoreductase(decarboxylating), EC 1.3.1.13
   NADP + Prephenate => NADPH + CO2 + p-hydroxyphenylpyruvate  (cytosol_0)
   Genes: Aliivibrio_sp._A21_bc65__testmultiplegenomes.RAST.CDS.1615

13. prephenate hydro lyase decarboxylating phenylpyruvate forming, EC 4.2.1.51, 4.2.1.91
   H+ + Prephenate => H2O + CO2 + Phenylpyruvate  (cytosol_0)
   Genes: (Aliivibrio_sp._A21_bc65__testmultiplegenomes.RAST.CDS.1608 or Aliivibrio_sp._A21_bc65__testmultiplegenomes.RAST.CDS.1615) or (Aliivibrio_sp._A21_bc65__testmultiplegenomes.RAST.CDS.1608 or Aliivibrio_sp._A21_bc65__testmultiplegenomes.RAST.CDS.812)

14. chorismate pyruvate lyase amino accepting anthranilate forming, EC 4.1.3.27
   NH3 + Chorismate => H2O + Pyruvate + H+ + Anthranilate  (cytosol_0)
   Genes: Aliivibrio_sp._A21_bc65__testmultiplegenomes.RAST.CDS.1112 and Aliivibrio_sp._A21_bc65__testmultiplegenomes.RAST.CDS.1111

15. Shikimate NADP plus 3 oxidoreductase, EC 1.1.1.25, 1.1.1.282
   NADP + Shikimate <=> NADPH + H+ + 3-Dehydroshikimate  (cytosol_0)
   Genes: Aliivibrio_sp._A21_bc65__testmultiplegenomes.RAST.CDS.2294

16. L arogenate hydro lyase decarboxylating L phenylalanine forming, EC 4.2.1.51, 4.2.1.91
   H+ + Pretyrosine => H2O + CO2 + L-Phenylalanine  (cytosol_0)
   Genes: Aliivibrio_sp._A21_bc65__testmultiplegenomes.RAST.CDS.812

17. Phosphoenolpyruvate D erythrose 4 phosphate C 1 carboxyvinyltransferase phosphate hydrolysing 2 carboxy 2 oxoethyl forming, EC 2.5.1.54, 4.1.2.15
   H2O + Phosphoenolpyruvate + D-Erythrose4-phosphate => Phosphate + DAHP  (cytosol_0)
   Genes: Aliivibrio_sp._A21_bc65__testmultiplegenomes.RAST.CDS.904 or Aliivibrio_sp._A21_bc65__testmultiplegenomes.RAST.CDS.2955 or Aliivibrio_sp._A21_bc65__testmultiplegenomes.RAST.CDS.1616

18. 2 Dehydro 3 deoxy D arabino heptonate 7 phosphate phosphate lyase cyclyzing, EC 4.2.3.4
   DAHP => Phosphate + 5-Dehydroquinate  (cytosol_0)
   Genes: Aliivibrio_sp._A21_bc65__testmultiplegenomes.RAST.CDS.2517

19. 3-Dehydroquinate hydro-lyase, EC 4.2.1.10
   5-Dehydroquinate => H2O + 3-Dehydroshikimate  (cytosol_0)
   Genes: Aliivibrio_sp._A21_bc65__testmultiplegenomes.RAST.CDS.2432

20. L-arogenate:NAD+ oxidoreductase, EC 1.3.1.43, 1.3.1.79
   NAD + Pretyrosine => NADH + CO2 + L-Tyrosine  (cytosol_0)
   Genes: Aliivibrio_sp._A21_bc65__testmultiplegenomes.RAST.CDS.1615

Genes: Aliivibrio_sp._A21_bc65__testmultiplegenomes.RAST.CDS.1115, Aliivibrio_sp._A21_bc65__testmultiplegenomes.RAST.CDS.1116, Aliivibrio_sp._A21_bc65__testmultiplegenomes.RAST.CDS.2516, Aliivibrio_sp._A21_bc65__testmultiplegenomes.RAST.CDS.1615, Aliivibrio_sp._A21_bc65__testmultiplegenomes.RAST.CDS.229, Aliivibrio_sp._A21_bc65__testmultiplegenomes.RAST.CDS.2517, Aliivibrio_sp._A21_bc65__testmultiplegenomes.RAST.CDS.1112, Aliivibrio_sp._A21_bc65__testmultiplegenomes.RAST.CDS.1111, Aliivibrio_sp._A21_bc65__testmultiplegenomes.RAST.CDS.1608, Aliivibrio_sp._A21_bc65__testmultiplegenomes.RAST.CDS.812, Aliivibrio_sp._A21_bc65__testmultiplegenomes.RAST.CDS.2294, Aliivibrio_sp._A21_bc65__testmultiplegenomes.RAST.CDS.181, Aliivibrio_sp._A21_bc65__testmultiplegenomes.RAST.CDS.1114, Aliivibrio_sp._A21_bc65__testmultiplegenomes.RAST.CDS.1113, Aliivibrio_sp._A21_bc65__testmultiplegenomes.RAST.CDS.2432, Aliivibrio_sp._A21_bc65__testmultiplegenomes.RAST.CDS.904, Aliivibrio_sp._A21_bc65__testmultiplegenomes.RAST.CDS.2955, Aliivibrio_sp._A21_bc65__testmultiplegenomes.RAST.CDS.1616

Subsystem: Phenylalanine, tyrosine and tryptophan biosynthesis